# Ether lipid metabolism - Aspergillus luchuensis
KEGG pathway aluc00565
Organism: Aspergillus luchuensis (Eukaryotes > Fungi > Ascomycetes > Eurotiomycetes)
The steps and any description are KEGG's general ones. This genome's genes are matched to them by orthology.
Class: Metabolism > Lipid metabolism

[Reactions]
O-1-Alk-1-enyl-2-acyl-sn-glycero-3-phosphoethanolamine => 1-(1-Alkenyl)-sn-glycero-3-phosphoethanolamine. O-1-Alk-1-enyl-2-acyl-sn-glycero-3-phosphoethanolamine + H2O <=> 1-(1-Alkenyl)-sn-glycero-3-phosphoethanolamine + Carboxylate (R07379, EC 3.1.1.4). Catalysed by TAG lipase / steryl ester hydrolase / phospholipase A2 / LPA acyltransferase: AKAW2_51350A; cytosolic phospholipase A2: AKAW2_21278A.
O-1-Alk-1-enyl-2-acyl-sn-glycero-3-phosphoethanolamine => 1-Alkenyl-2-acylglycerol. O-1-Alk-1-enyl-2-acyl-sn-glycero-3-phosphoethanolamine + H2O <=> 1-Alkenyl-2-acylglycerol + Ethanolamine phosphate (R07381, EC 3.1.4.3). Catalysed by phospholipase C: AKAW2_50648A, AKAW2_10497A.
O-1-Alk-1-enyl-2-acyl-sn-glycero-3-phosphoethanolamine <=> 1-Alkenyl-2-acylglycerol. O-1-Alk-1-enyl-2-acyl-sn-glycero-3-phosphoethanolamine + CMP <=> 1-Alkenyl-2-acylglycerol + CDP-ethanolamine (R07384, EC 2.7.8.1). Catalysed by ethanolaminephosphotransferase: AKAW2_70620S, AKAW2_80825S.
O-1-Alk-1-enyl-2-acyl-sn-glycero-3-phosphoethanolamine => 2-Acyl-1-(1-alkenyl)-sn-glycero-3-phosphate. O-1-Alk-1-enyl-2-acyl-sn-glycero-3-phosphoethanolamine + H2O <=> 2-Acyl-1-(1-alkenyl)-sn-glycero-3-phosphate + Ethanolamine (R07385, EC 3.1.4.4). Catalysed by phospholipase D1/2: AKAW2_60084S, SPO14 (AKAW2_80943A), AKAW2_11931S.
2-Acetyl-1-alkyl-sn-glycero-3-phosphocholine => 1-Organyl-2-lyso-sn-glycero-3-phosphocholine. 2-Acetyl-1-alkyl-sn-glycero-3-phosphocholine + H2O <=> 1-Organyl-2-lyso-sn-glycero-3-phosphocholine + Acetate (R04452, EC 3.1.1.47). Catalysed by platelet-activating factor acetylhydrolase IB subunit alpha: PAC1 (AKAW2_11469A).
1-Organyl-2-lyso-sn-glycero-3-phosphocholine => 2-Acetyl-1-alkyl-sn-glycero-3-phosphocholine. Acetyl-CoA + 1-Organyl-2-lyso-sn-glycero-3-phosphocholine <=> CoA + 2-Acetyl-1-alkyl-sn-glycero-3-phosphocholine (R03437, EC 2.3.1.67). Catalysed by lysophospholipid acyltransferase: ALE1 (AKAW2_60640S).
1-Radyl-2-acyl-sn-glycero-3-phosphocholine => 1-Organyl-2-lyso-sn-glycero-3-phosphocholine. 1-Radyl-2-acyl-sn-glycero-3-phosphocholine + H2O <=> 1-Organyl-2-lyso-sn-glycero-3-phosphocholine + Carboxylate (R07387, EC 3.1.1.4). Catalysed by TAG lipase / steryl ester hydrolase / phospholipase A2 / LPA acyltransferase: AKAW2_51350A; cytosolic phospholipase A2: AKAW2_21278A.
1-Alkyl-2-acylglycerol => 1-Alkyl-2-acylglycerophosphoethanolamine. CDP-ethanolamine + 1-Alkyl-2-acylglycerol <=> CMP + 1-Alkyl-2-acylglycerophosphoethanolamine (R06364, EC 2.7.8.1). Catalysed by ethanolaminephosphotransferase: AKAW2_70620S, AKAW2_80825S.
O-Alkylglycerone phosphate => 1-Alkyl-sn-glycero-3-phosphate. 1-Alkyl-sn-glycero-3-phosphate + NADP+ <=> O-Alkylglycerone phosphate + NADPH + H+ (R04360, EC 1.1.1.101). Catalysed by 1-acylglycerone phosphate reductase: AKAW2_40718S, AKAW2_70199S.
